# Fructose and mannose metabolism - Barnesiella viscericola
KEGG pathway bvs00051
Organism: Barnesiella viscericola (Prokaryotes > Bacteria > Bacteroidota > Barnesiella)
Genes are placed on KEGG's reference pathway by orthology. The organism may not use every step.
Only part of this genome's gene assignments is listed here.
Class: Metabolism > Carbohydrate metabolism

GDP-Man biosynthesis, Fru-6P => GDP-Man (module M01000, complete in this genome)
1) D-Fructose 6-phosphate <=> D-Mannose 6-phosphate. D-Mannose 6-phosphate <=> D-Fructose 6-phosphate (R00772, EC 5.3.1.8). Catalysed by mannose-6-phosphate isomerase: BARVI_01585.
2) D-Mannose 6-phosphate <=> D-Mannose 1-phosphate (R01818, EC 5.4.2.8). Catalysed by phosphomannomutase: BARVI_01515.
3) D-Mannose 1-phosphate => GDP-mannose. GTP + D-Mannose 1-phosphate <=> Diphosphate + GDP-mannose (R00885, EC 2.7.7.13). Catalysed by mannose-1-phosphate guanylyltransferase: BARVI_07460.

GDP-L-Fuc biosynthesis, GDP-Man => GDP-L-Fuc (module M01016, complete in this genome)
1) GDP-mannose => GDP-4-dehydro-6-deoxy-D-mannose. GDP-mannose <=> GDP-4-dehydro-6-deoxy-D-mannose + H2O (R00888, EC 4.2.1.47). Catalysed by GDPmannose 4,6-dehydratase: BARVI_00450.
2) GDP-4-dehydro-6-deoxy-D-mannose => GDP-L-fucose. GDP-L-fucose + NADP+ <=> GDP-4-dehydro-6-deoxy-D-mannose + NADPH + H+ (R05692, EC 1.1.1.271). Catalysed by GDP-L-fucose synthase: BARVI_00455.

Further reactions
- D-Fructose => D-Fructose 6-phosphate. ATP + D-Fructose <=> ADP + D-Fructose 6-phosphate (R00760, EC 2.7.1.4). Catalysed by fructokinase: BARVI_03230, BARVI_07110.
- D-Fructose 6-phosphate => D-Fructose 1,6-bisphosphate. ATP + D-Fructose 6-phosphate <=> ADP + D-Fructose 1,6-bisphosphate (R00756, EC 2.7.1.11). Catalysed by 6-phosphofructokinase 1: BARVI_05830.
- D-Fructose 6-phosphate <=> D-Fructose 1,6-bisphosphate. Diphosphate + D-Fructose 6-phosphate <=> Orthophosphate + D-Fructose 1,6-bisphosphate (R00764, EC 2.7.1.90). Catalysed by diphosphate-dependent phosphofructokinase: BARVI_05695.
- D-Fructose 1,6-bisphosphate <=> D-Glyceraldehyde 3-phosphate. D-Fructose 1,6-bisphosphate <=> Glycerone phosphate + D-Glyceraldehyde 3-phosphate (R01068, EC 4.1.2.13). Catalysed by fructose-bisphosphate aldolase, class II: BARVI_09105.
- D-Glyceraldehyde 3-phosphate <=> Glycerone phosphate (R01015, EC 5.3.1.1). Catalysed by triosephosphate isomerase (TIM): tpiA (BARVI_03345).
- D-Fructose 1-phosphate <=> Glycerone phosphate + D-Glyceraldehyde (R02568, EC 4.1.2.13). Catalysed by fructose-bisphosphate aldolase, class II: BARVI_09105.
- 1,4-beta-D-Mannan => D-Mannose. 1,4-beta-D-Mannan + (n-1) H2O <=> n D-Mannose (R01332, EC 3.2.1.78). Catalysed by mannan endo-1,4-beta-mannosidase: BARVI_08475.
- Fructan => D-Fructose. Fructan(n+1) + H2O <=> D-Fructose + Fructan(n) (R00879, EC 3.2.1.80). Catalysed by fructan beta-fructosidase: BARVI_03215.
- L-Rhamnulose => L-Rhamnulose 1-phosphate. ATP + L-Rhamnulose <=> ADP + L-Rhamnulose 1-phosphate (R03014, EC 2.7.1.5). Catalysed by rhamnulokinase: BARVI_11210.
- L-Fucose <=> L-Fuculose (R03163, EC 5.3.1.25, 5.3.1.3). Catalysed by L-fucose/D-arabinose isomerase: fucI (BARVI_11195).
- D-Allose 6-phosphate <=> D-Allulose 6-phosphate (R09030, EC 5.3.1.6). Catalysed by ribose 5-phosphate isomerase B: BARVI_09270.

Modules complete in this genome
- GDP-L-Fuc biosynthesis, GDP-Man => GDP-L-Fuc (M01016)
- GDP-Man biosynthesis, Fru-6P => GDP-Man (M01000)
